A KEGG organism pathway
Organism: Mucinivorans hirudinis (Prokaryotes > Bacteria > Bacteroidota > Mucinivorans)
Genes are placed on KEGG's reference pathway by orthology. The organism may not use every step.

Reactions
* D-Glucose 1-phosphate => dTDP-glucose. dTTP + D-Glucose 1-phosphate <=> Diphosphate + dTDP-glucose (R02328, EC 2.7.7.24). Catalysed by glucose-1-phosphate thymidylyltransferase: BN938_2861.
* dTDP-glucose => dTDP-4-oxo-6-deoxy-D-glucose. dTDP-glucose <=> dTDP-4-oxo-6-deoxy-D-glucose + H2O (R06513, EC 4.2.1.46). Catalysed by dTDP-glucose 4,6-dehydratase: BN938_2859.

The pathway described above: Acarbose and validamycin biosynthesis - Mucinivorans hirudinis
KEGG pathway rbc00525
Class: Metabolism > Biosynthesis of other secondary metabolites
